# O-Antigen nucleotide sugar biosynthesis - Rhodovastum atsumiense
KEGG pathway rap00541
Organism: Rhodovastum atsumiense (Prokaryotes > Bacteria > Alphaproteobacteria > Rhodovastum)
Derived from the reference map by orthology, which does not show that the pathway is active here.
Class: Metabolism > Glycan biosynthesis and metabolism

dTDP-L-Rha biosynthesis, Glc-1P => dTDP-L-Rha (module M00793, complete in this genome)
1) D-Glucose 1-phosphate => dTDP-glucose. dTTP + D-Glucose 1-phosphate <=> Diphosphate + dTDP-glucose (R02328, EC 2.7.7.24). Catalysed by glucose-1-phosphate thymidylyltransferase: RHOA_0746, rffH (RHOA_2366).
2) dTDP-glucose => dTDP-4-oxo-6-deoxy-D-glucose. dTDP-glucose <=> dTDP-4-oxo-6-deoxy-D-glucose + H2O (R06513, EC 4.2.1.46). Catalysed by dTDP-glucose 4,6-dehydratase: rffG (RHOA_2367).
3) dTDP-4-oxo-6-deoxy-D-glucose <=> dTDP-4-dehydro-beta-L-rhamnose (R06514, EC 5.1.3.13). Catalysed by dTDP-4-dehydrorhamnose 3,5-epimerase: rmlC (RHOA_0172), rfbC (RHOA_2365), RHOA_4653.
4) dTDP-4-dehydro-beta-L-rhamnose => dTDP-L-rhamnose. dTDP-L-rhamnose + NADP+ <=> dTDP-4-dehydro-beta-L-rhamnose + NADPH + H+ (R02777, EC 1.1.1.133). Catalysed by dTDP-4-dehydrorhamnose reductase: RHOA_2364.

GDP-D-Rha biosynthesis, GDP-Man => GDP-D-Rha (module M01018, complete in this genome)
1) GDP-mannose => GDP-4-dehydro-6-deoxy-D-mannose. GDP-mannose <=> GDP-4-dehydro-6-deoxy-D-mannose + H2O (R00888, EC 4.2.1.47). Catalysed by GDPmannose 4,6-dehydratase: gmd (RHOA_5433).
2) GDP-4-dehydro-6-deoxy-D-mannose => GDP-6-deoxy-D-mannose. GDP-6-deoxy-D-mannose + NAD+ <=> GDP-4-dehydro-6-deoxy-D-mannose + NADH + H+ (R03397, EC 1.1.1.281). Catalysed by GDP-4-dehydro-6-deoxy-D-mannose reductase: RHOA_5432. Alternatively: GDP-6-deoxy-D-mannose + NADP+ <=> GDP-4-dehydro-6-deoxy-D-mannose + NADPH + H+ (R03399, EC 1.1.1.281). Catalysed by GDP-4-dehydro-6-deoxy-D-mannose reductase: RHOA_5432.

Further reactions
  UDP-glucose => UDP-glucuronate. UDP-glucose + H2O + 2 NAD+ <=> UDP-glucuronate + 2 NADH + 2 H+ (R00286, EC 1.1.1.22). Catalysed by UDPglucose 6-dehydrogenase: rkpK (RHOA_1585).
  D-Glucose 1-phosphate <=> CDP-glucose. CTP + D-Glucose 1-phosphate <=> Diphosphate + CDP-glucose (R00956, EC 2.7.7.33). Catalysed by glucose-1-phosphate cytidylyltransferase: rfbF (RHOA_0169).
  CDP-3,6-dideoxy-D-glucose <=> CDP-3,6-dideoxy-D-mannose (R04266, EC 5.1.3.10). Catalysed by CDP-paratose 2-epimerase: RHOA_5752.
  UDP-N-acetyl-alpha-D-glucosamine <=> UDP-N-acetyl-D-mannosamine (R00420, EC 5.1.3.14). Catalysed by UDP-N-acetylglucosamine 2-epimerase (non-hydrolysing): epsC (RHOA_2448).
  D-Mannose 1-phosphate <=> GDP-mannose. GTP + D-Mannose 1-phosphate <=> Diphosphate + GDP-mannose (R00885, EC 2.7.7.13). Catalysed by mannose-1-phosphate guanylyltransferase / mannose-6-phosphate isomerase: cpsB (RHOA_5617).
  D-Glucose 1-phosphate <=> UDP-glucose. UTP + D-Glucose 1-phosphate <=> Diphosphate + UDP-glucose (R00289, EC 2.7.7.9). Catalysed by UTP--glucose-1-phosphate uridylyltransferase: celA (RHOA_5242).
  N-Acetyl-alpha-D-glucosamine 1-phosphate => UDP-N-acetyl-alpha-D-glucosamine. UTP + N-Acetyl-alpha-D-glucosamine 1-phosphate <=> Diphosphate + UDP-N-acetyl-alpha-D-glucosamine (R00416, EC 2.7.7.23). Catalysed by bifunctional UDP-N-acetylglucosamine pyrophosphorylase / glucosamine-1-phosphate N-acetyltransferase: glmU (RHOA_0831).

Other genes on the map
  galE (RHOA_1868): UDP-glucose 4-epimerase [K01784; EC 5.1.3.2]
  glf (RHOA_1937): UDP-galactopyranose mutase [K01854; EC 5.4.99.9]
  RHOA_5285: UDP-galactopyranose mutase [K01854; EC 5.4.99.9]
  RHOA_1377: Uncharacterized 37.6 kDa protein in cld 5'region [K08679; EC 5.1.3.6]
  exoC (RHOA_5243): Phosphomannomutase [K01840; EC 5.4.2.8]

Modules complete in this genome
  dTDP-L-Rha biosynthesis, Glc-1P => dTDP-L-Rha (M00793)
  GDP-D-Rha biosynthesis, GDP-Man => GDP-D-Rha (M01018)
